A KEGG organism pathway
Organism: Cotesia typhae (Eukaryotes > Animals > Insects > Hymenoptera)
Genes are placed on KEGG's reference pathway by orthology. The organism may not use every step.
Only part of this genome's gene assignments is listed here.

Reaction sequence 1
Step 1: alpha-D-Glucose => alpha-D-Glucose 6-phosphate. ATP + alpha-D-Glucose <=> ADP + alpha-D-Glucose 6-phosphate (R01786, EC 2.7.1.1). Catalysed by hexokinase: 141530643, Hex-a (141533410). Alternatively: alpha-D-Glucose + ADP <=> alpha-D-Glucose 6-phosphate + AMP (R09085, EC 2.7.1.147). Catalysed by ADP-dependent glucokinase: 141536667.
Step 2: alpha-D-Glucose 6-phosphate <=> D-Fructose 6-phosphate (R13199, EC 5.3.1.9). Catalysed by glucose-6-phosphate isomerase: Pgi (141537153).
Step 3: D-Fructose 6-phosphate => D-Fructose 1,6-bisphosphate. ATP + D-Fructose 6-phosphate <=> ADP + D-Fructose 1,6-bisphosphate (R00756, EC 2.7.1.11). Catalysed by 6-phosphofructokinase 1: Pfk (141525081).
Step 4: D-Fructose 1,6-bisphosphate <=> Glycerone phosphate + D-Glyceraldehyde 3-phosphate (R01068, EC 4.1.2.13). Catalysed by fructose-bisphosphate aldolase, class I: Ald1 (141525189).
Step 5: Glycerone phosphate <=> D-Glyceraldehyde 3-phosphate. D-Glyceraldehyde 3-phosphate <=> Glycerone phosphate (R01015, EC 5.3.1.1). Catalysed by triosephosphate isomerase (TIM): Tpi (141526375).
Step 6: D-Glyceraldehyde 3-phosphate <=> 3-Phospho-D-glyceroyl phosphate. D-Glyceraldehyde 3-phosphate + Orthophosphate + NAD+ <=> 3-Phospho-D-glyceroyl phosphate + NADH + H+ (R01061, EC 1.2.1.12). Catalysed by glyceraldehyde 3-phosphate dehydrogenase (phosphorylating): 141529911, 141529914.
Step 7: 3-Phospho-D-glyceroyl phosphate <=> 3-Phospho-D-glycerate. ATP + 3-Phospho-D-glycerate <=> ADP + 3-Phospho-D-glyceroyl phosphate (R01512, EC 2.7.2.3). Catalysed by phosphoglycerate kinase: Pgk (141526395).
Step 8: 3-Phospho-D-glycerate <=> 2-Phospho-D-glycerate. 2-Phospho-D-glycerate <=> 3-Phospho-D-glycerate (R01518, EC 5.4.2.11). Catalysed by 2,3-bisphosphoglycerate-dependent phosphoglycerate mutase: Pglym78 (141537689).
Step 9: 2-Phospho-D-glycerate <=> Phosphoenolpyruvate. 2-Phospho-D-glycerate <=> Phosphoenolpyruvate + H2O (R00658, EC 4.2.1.11). Catalysed by enolase 1/2/3: Eno (141529251), 141538234.
Step 10: Phosphoenolpyruvate => Pyruvate. ATP + Pyruvate <=> ADP + Phosphoenolpyruvate (R00200, EC 2.7.1.40). Catalysed by pyruvate kinase: 141531044, 141531045.

Reaction sequence 2
Step 1: Oxaloacetate => Phosphoenolpyruvate. GTP + Oxaloacetate <=> GDP + Phosphoenolpyruvate + CO2 (R00431, EC 4.1.1.32). Catalysed by phosphoenolpyruvate carboxykinase (GTP): 141529129. Alternatively: ITP + Oxaloacetate <=> IDP + Phosphoenolpyruvate + CO2 (R00726, EC 4.1.1.32). Catalysed by phosphoenolpyruvate carboxykinase (GTP): 141529129.
Step 2: Phosphoenolpyruvate <=> 2-Phospho-D-glycerate. Reaction R00658 (Eno, 141538234), as in step 9 of reaction sequence 1.
Step 3: 2-Phospho-D-glycerate <=> 3-Phospho-D-glycerate. Reaction R01518 (Pglym78), as in step 8 of reaction sequence 1.
Step 4: 3-Phospho-D-glycerate <=> 3-Phospho-D-glyceroyl phosphate. Reaction R01512 (Pgk), as in step 7 of reaction sequence 1.
Step 5: 3-Phospho-D-glyceroyl phosphate <=> D-Glyceraldehyde 3-phosphate. Reaction R01061 (141529911, 141529914), as in step 6 of reaction sequence 1.
Step 6: D-Glyceraldehyde 3-phosphate <=> Glycerone phosphate. Reaction R01015 (Tpi), as in step 5 of reaction sequence 1.
Step 7: Glycerone phosphate + D-Glyceraldehyde 3-phosphate <=> D-Fructose 1,6-bisphosphate. Reaction R01068 (Ald1), as in step 4 of reaction sequence 1.
Step 8: D-Fructose 1,6-bisphosphate => D-Fructose 6-phosphate. D-Fructose 1,6-bisphosphate + H2O <=> D-Fructose 6-phosphate + Orthophosphate (R00762, EC 3.1.3.11). Catalysed by fructose-1,6-bisphosphatase I: Fbp (141524576).

Reaction sequence 3
Step 1: Pyruvate + Thiamin diphosphate => 2-(alpha-Hydroxyethyl)thiamine diphosphate. Pyruvate + Thiamin diphosphate <=> 2-(alpha-Hydroxyethyl)thiamine diphosphate + CO2 (R00014, EC 1.2.4.1). Catalysed by pyruvate dehydrogenase E1 component subunit alpha: 141531385; pyruvate dehydrogenase E1 component subunit beta: Pdhb (141530066).
Step 2: 2-(alpha-Hydroxyethyl)thiamine diphosphate + Enzyme N6-(lipoyl)lysine <=> [Dihydrolipoyllysine-residue acetyltransferase] S-acetyldihydrolipoyllysine + Thiamin diphosphate (R03270, EC 1.2.4.1). Catalysed by pyruvate dehydrogenase E1 component subunit alpha: 141531385; pyruvate dehydrogenase E1 component subunit beta: Pdhb.
Step 3: [Dihydrolipoyllysine-residue acetyltransferase] S-acetyldihydrolipoyllysine <=> Acetyl-CoA + Enzyme N6-(dihydrolipoyl)lysine. Acetyl-CoA + Enzyme N6-(dihydrolipoyl)lysine <=> CoA + [Dihydrolipoyllysine-residue acetyltransferase] S-acetyldihydrolipoyllysine (R02569, EC 2.3.1.12). Catalysed by pyruvate dehydrogenase E2 component (dihydrolipoyllysine-residue acetyltransferase): Muc (141529450), 141532309.
  Alternative to steps 1-3: Pyruvate => Acetyl-CoA. Pyruvate + CoA + NAD+ <=> Acetyl-CoA + CO2 + NADH + H+ (R00209, EC 1.2.1.104). Catalysed by pyruvate dehydrogenase E1 component subunit alpha: 141531385; pyruvate dehydrogenase E1 component subunit beta: Pdhb; dihydrolipoyl dehydrogenase: 141534244; pyruvate dehydrogenase E2 component (dihydrolipoyllysine-residue acetyltransferase): Muc, 141532309.
Step 4: Enzyme N6-(dihydrolipoyl)lysine <=> Enzyme N6-(lipoyl)lysine. Enzyme N6-(dihydrolipoyl)lysine + NAD+ <=> Enzyme N6-(lipoyl)lysine + NADH + H+ (R07618, EC 1.8.1.4). Catalysed by dihydrolipoyl dehydrogenase: 141534244.

Further reactions
  alpha-D-Glucose <=> beta-D-Glucose (R01602, EC 5.1.3.3). Catalysed by aldose 1-epimerase: 141526396.
  beta-D-Glucose => beta-D-Glucose 6-phosphate. ATP + beta-D-Glucose <=> ADP + beta-D-Glucose 6-phosphate (R01600, EC 2.7.1.1). Catalysed by hexokinase: 141530643, Hex-a.
  beta-D-Glucose <=> beta-D-Glucose 6-phosphate. beta-D-Glucose + ADP <=> beta-D-Glucose 6-phosphate + AMP (R09086, EC 2.7.1.147). Catalysed by ADP-dependent glucokinase: 141536667.
  alpha-D-Glucose 6-phosphate <=> beta-D-Glucose 6-phosphate (R02739, EC 5.1.3.15, 5.3.1.9). Catalysed by glucose-6-phosphate 1-epimerase: 141524824; glucose-6-phosphate isomerase: Pgi.
  alpha-D-Glucose 6-phosphate <=> beta-D-Fructose 6-phosphate (R02740, EC 5.3.1.9). Catalysed by glucose-6-phosphate isomerase: Pgi.
  2,3-Bisphospho-D-glycerate => 2-Phospho-D-glycerate. 2,3-Bisphospho-D-glycerate + H2O <=> 2-Phospho-D-glycerate + Orthophosphate (R09532, EC 3.1.3.80). Catalysed by multiple inositol-polyphosphate phosphatase / 2,3-bisphosphoglycerate 3-phosphatase: 141525008, 141531816.
  Acetate => Acetyl-CoA. ATP + Acetate + CoA <=> AMP + Diphosphate + Acetyl-CoA (R00235, EC 6.2.1.1). Catalysed by acetyl-CoA synthetase: Accoas (141538352).
  Acetaldehyde <=> Acetate. Acetaldehyde + NAD+ + H2O <=> Acetate + NADH + H+ (R00710, EC 1.2.1.3). Catalysed by aldehyde dehydrogenase (NAD+): Aldh (141533655), 141535339, 141535340, 141535342; aldehyde dehydrogenase family 7 member A1: Aldh7a1 (141531689).
  Acetaldehyde <=> Acetate. Acetaldehyde + NADP+ + H2O <=> Acetate + NADPH + H+ (R00711, EC 1.2.1.5). Catalysed by aldehyde dehydrogenase (NAD(P)+): Aldh-iii (141534496).
  (S)-Lactate <=> Pyruvate. (S)-Lactate + NAD+ <=> Pyruvate + NADH + H+ (R00703, EC 1.1.1.27). Catalysed by L-lactate dehydrogenase: 141528724, 141528883, 141528884.
  Ethanol <=> Acetaldehyde. Ethanol + NADP+ <=> Acetaldehyde + NADPH + H+ (R00746, EC 1.1.1.2). Catalysed by alcohol dehydrogenase (NADP+): 141530723, 141531407.
  Ethanol <=> Acetaldehyde. Ethanol + NAD+ <=> Acetaldehyde + NADH + H+ (R00754, EC 1.1.1.1). Catalysed by S-(hydroxymethyl)glutathione dehydrogenase / alcohol dehydrogenase: Fdh (141530877).
  D-Glucose 1-phosphate <=> alpha-D-Glucose 6-phosphate (R00959, EC 5.4.2.2). Catalysed by phosphoglucomutase / phosphopentomutase: Pgm2a (141538373).

The pathway described above: Glycolysis / Gluconeogenesis - Cotesia typhae
KEGG pathway ctyp00010
Class: Metabolism > Carbohydrate metabolism

Modules complete in this genome
  Glycolysis, core module involving three-carbon compounds (M00002)
  Gluconeogenesis, oxaloacetate => fructose-6P (M00003)
  Glycolysis (Embden-Meyerhof pathway), glucose => pyruvate (M00001)
  Pyruvate oxidation, pyruvate => acetyl-CoA (M00307)
